Lipoic acid metabolism - Acyrthosiphon pisum (pea aphid)
KEGG pathway api00785
Organism: Acyrthosiphon pisum (pea aphid) (Eukaryotes > Animals > Insects > other Insecta)
Projected from a reference pathway through KEGG orthologs, so not all of it need apply to this organism.
Class: Metabolism > Metabolism of cofactors and vitamins

Pyruvate oxidation, pyruvate => acetyl-CoA (module M00307, complete in this genome)
Step 1: Pyruvate + Thiamin diphosphate => 2-(alpha-Hydroxyethyl)thiamine diphosphate. Pyruvate + Thiamin diphosphate <=> 2-(alpha-Hydroxyethyl)thiamine diphosphate + CO2 (R00014, EC 1.2.4.1). Catalysed by pyruvate dehydrogenase E1 component subunit alpha: 100161397, 100167586; pyruvate dehydrogenase E1 component subunit beta: 100164251.
Step 2: 2-(alpha-Hydroxyethyl)thiamine diphosphate + Enzyme N6-(lipoyl)lysine <=> [Dihydrolipoyllysine-residue acetyltransferase] S-acetyldihydrolipoyllysine + Thiamin diphosphate (R03270, EC 1.2.4.1). Catalysed by pyruvate dehydrogenase E1 component subunit alpha: 100161397, 100167586; pyruvate dehydrogenase E1 component subunit beta: 100164251.
Step 3: [Dihydrolipoyllysine-residue acetyltransferase] S-acetyldihydrolipoyllysine => Acetyl-CoA + Enzyme N6-(dihydrolipoyl)lysine. Acetyl-CoA + Enzyme N6-(dihydrolipoyl)lysine <=> CoA + [Dihydrolipoyllysine-residue acetyltransferase] S-acetyldihydrolipoyllysine (R02569, EC 2.3.1.12). Catalysed by pyruvate dehydrogenase E2 component (dihydrolipoyllysine-residue acetyltransferase): muc (100160041), 100167278.
Alternative to steps 1-3: Pyruvate => Acetyl-CoA. Pyruvate + CoA + NAD+ <=> Acetyl-CoA + CO2 + NADH + H+ (R00209, EC 1.2.1.104). Catalysed by pyruvate dehydrogenase E1 component subunit alpha: 100161397, 100167586; pyruvate dehydrogenase E1 component subunit beta: 100164251; dihydrolipoyl dehydrogenase: 100162429; pyruvate dehydrogenase E2 component (dihydrolipoyllysine-residue acetyltransferase): muc, 100167278.
Step 4: Enzyme N6-(dihydrolipoyl)lysine <=> Enzyme N6-(lipoyl)lysine. Enzyme N6-(dihydrolipoyl)lysine + NAD+ <=> Enzyme N6-(lipoyl)lysine + NADH + H+ (R07618, EC 1.8.1.4). Catalysed by dihydrolipoyl dehydrogenase: 100162429.

Glycine cleavage system (module M00621, complete in this genome)
Step 1: Glycine + Lipoylprotein <=> [Protein]-S8-aminomethyldihydrolipoyllysine + CO2 (R03425, EC 1.4.4.2). Catalysed by glycine cleavage system P protein (glycine dehydrogenase): 100164013.
Step 2: [Protein]-S8-aminomethyldihydrolipoyllysine + Tetrahydrofolate <=> Dihydrolipoylprotein + 5,10-Methylenetetrahydrofolate + Ammonia (R04125, EC 2.1.2.10). Catalysed by glycine cleavage system T protein (aminomethyltransferase): 100161583.
Step 3: Dihydrolipoylprotein <=> Lipoylprotein. Dihydrolipoylprotein + NAD+ <=> Lipoylprotein + NADH + H+ (R03815, EC 1.8.1.4). Catalysed by dihydrolipoyl dehydrogenase: 100162429.
Step 4: From the substrate of step 2: Glycine + Tetrahydrofolate => Ammonia + 5,10-Methylenetetrahydrofolate. Glycine + Tetrahydrofolate + NAD+ <=> 5,10-Methylenetetrahydrofolate + Ammonia + CO2 + NADH + H+ (R01221, EC 1.4.1.27). Catalysed by glycine cleavage system P protein (glycine dehydrogenase): 100164013; dihydrolipoyl dehydrogenase: 100162429; glycine cleavage system T protein (aminomethyltransferase): 100161583; glycine cleavage system H protein: ppl (100169052).

Lipoic acid biosynthesis, animals and bacteria, octanoyl-ACP => dihydrolipoyl-H => dihydrolipoyl-E2 (module M00883, complete in this genome)
Step 1: Octanoyl-[acp] => [Glycine cleavage system H]-N6-octanoyl-L-lysine. Octanoyl-[acp] + Glycine cleavage system H <=> [Glycine cleavage system H]-N6-octanoyl-L-lysine + Acyl-carrier protein (R12428, EC 2.3.1.181). Catalysed by lipoyl(octanoyl) transferase 2: Lipt2 (100168658).
Step 2: [Glycine cleavage system H]-N6-octanoyl-L-lysine => Dihydrolipoylprotein. [Glycine cleavage system H]-N6-octanoyl-L-lysine + [Fe-S] cluster scaffold protein carrying a [4Fe-4S]2+ cluster + 2 S-Adenosyl-L-methionine + 2 Reduced [2Fe-2S] ferredoxin + 8 H+ <=> Dihydrolipoylprotein + [Fe-S] cluster scaffold protein + 2 Hydrogen sulfide + 4 Fe2+ + 2 L-Methionine + 2 5'-Deoxyadenosine + 2 Oxidized [2Fe-2S] ferredoxin (R12424, EC 2.8.1.8). Catalysed by lipoyl synthase: Las (100160514).
Step 3: Dihydrolipoylprotein => Enzyme N6-(dihydrolipoyl)lysine. Dihydrolipoylprotein + Lipoyl-carrier protein E2 <=> Glycine cleavage system H + Enzyme N6-(dihydrolipoyl)lysine (R12432, EC 2.3.1.204). Catalysed by lipoyltransferase 1: Lipt1 (100168243).

Lipoic acid biosynthesis, plants and bacteria, octanoyl-ACP => dihydrolipoyl-E2/H (module M00881, partly present)
Step 1: Octanoyl-[acp] => [Lipoyl-carrier protein E2]-N6-octanoyl-L-lysine. Octanoyl-[acp] + Lipoyl-carrier protein E2 <=> [Lipoyl-carrier protein E2]-N6-octanoyl-L-lysine + Acyl-carrier protein (R12427, EC 2.3.1.181). Catalysed by lipoyltransferase 1: Lipt1.
Step 2: [Lipoyl-carrier protein E2]-N6-octanoyl-L-lysine => Enzyme N6-(dihydrolipoyl)lysine. [Lipoyl-carrier protein E2]-N6-octanoyl-L-lysine + [Fe-S] cluster scaffold protein carrying a [4Fe-4S]2+ cluster + 2 S-Adenosyl-L-methionine + 2 Reduced [2Fe-2S] ferredoxin + 8 H+ <=> Enzyme N6-(dihydrolipoyl)lysine + [Fe-S] cluster scaffold protein + 2 Hydrogen sulfide + 4 Fe2+ + 2 L-Methionine + 2 5'-Deoxyadenosine + 2 Oxidized [2Fe-2S] ferredoxin (R12423, EC 2.8.1.8). Catalysed by lipoyl synthase: Las.
Step 3: From the substrate of step 1: Octanoyl-[acp] => [Glycine cleavage system H]-N6-octanoyl-L-lysine. Reaction R12428 (Lipt2), as in step 1 of module M00883.
Step 4: [Glycine cleavage system H]-N6-octanoyl-L-lysine => Dihydrolipoylprotein. Reaction R12424 (Las), as in step 2 of module M00883.

Further reactions
Links Enzyme N6-(dihydrolipoyl)lysine + 2-Methylpropanoyl-CoA and [Dihydrolipoyllysine-residue (2-methylpropanoyl)transferase] S-(2-methylpropanoyl)dihydrolipoyllysine. 2-Methylpropanoyl-CoA + Enzyme N6-(dihydrolipoyl)lysine <=> CoA + [Dihydrolipoyllysine-residue (2-methylpropanoyl)transferase] S-(2-methylpropanoyl)dihydrolipoyllysine (R02662, EC 2.3.1.168). Catalysed by 2-oxoisovalerate dehydrogenase E2 component (dihydrolipoyl transacylase): Dbct (100165054).
Links Enzyme N6-(dihydrolipoyl)lysine + (S)-2-Methylbutanoyl-CoA and [Dihydrolipoyllysine-residue (2-methylpropanoyl)transferase] S-(2-methylbutanoyl)dihydrolipoyllysine. (S)-2-Methylbutanoyl-CoA + Enzyme N6-(dihydrolipoyl)lysine <=> CoA + [Dihydrolipoyllysine-residue (2-methylpropanoyl)transferase] S-(2-methylbutanoyl)dihydrolipoyllysine (R03174, EC 2.3.1.168). Catalysed by 2-oxoisovalerate dehydrogenase E2 component (dihydrolipoyl transacylase): Dbct.
Links Enzyme N6-(dihydrolipoyl)lysine + 3-Methylbutanoyl-CoA and [Dihydrolipoyllysine-residue (2-methylpropanoyl)transferase] S-(3-methylbutanoyl)dihydrolipoyllysine. 3-Methylbutanoyl-CoA + Enzyme N6-(dihydrolipoyl)lysine <=> CoA + [Dihydrolipoyllysine-residue (2-methylpropanoyl)transferase] S-(3-methylbutanoyl)dihydrolipoyllysine (R04097, EC 2.3.1.168). Catalysed by 2-oxoisovalerate dehydrogenase E2 component (dihydrolipoyl transacylase): Dbct.
2-Oxoglutarate + Thiamin diphosphate => 3-Carboxy-1-hydroxypropyl-ThPP. 2-Oxoglutarate + Thiamin diphosphate <=> 3-Carboxy-1-hydroxypropyl-ThPP + CO2 (R00621, EC 1.2.4.2). Catalysed by 2-oxoglutarate dehydrogenase E1 component: Ogdh (100168068).
3-Carboxy-1-hydroxypropyl-ThPP + Enzyme N6-(lipoyl)lysine <=> [Dihydrolipoyllysine-residue succinyltransferase] S-succinyldihydrolipoyllysine + Thiamin diphosphate (R03316, EC 1.2.4.2). Catalysed by 2-oxoglutarate dehydrogenase E1 component: Ogdh.
Links Thiamin diphosphate + 3-Methyl-2-oxobutanoic acid and 2-Methyl-1-hydroxypropyl-ThPP. 3-Methyl-2-oxobutanoic acid + Thiamin diphosphate <=> 2-Methyl-1-hydroxypropyl-ThPP + CO2 (R07599, EC 1.2.4.4). Catalysed by 2-oxoisovalerate dehydrogenase E1 component subunit alpha: BckdhA (100164806); 2-oxoisovalerate dehydrogenase E1 component subunit beta: BckdhB (100165320).
Links 2-Methyl-1-hydroxypropyl-ThPP + Enzyme N6-(lipoyl)lysine and Thiamin diphosphate + [Dihydrolipoyllysine-residue (2-methylpropanoyl)transferase] S-(2-methylpropanoyl)dihydrolipoyllysine. 2-Methyl-1-hydroxypropyl-ThPP + Enzyme N6-(lipoyl)lysine <=> [Dihydrolipoyllysine-residue (2-methylpropanoyl)transferase] S-(2-methylpropanoyl)dihydrolipoyllysine + Thiamin diphosphate (R07600, EC 1.2.4.4). Catalysed by 2-oxoisovalerate dehydrogenase E1 component subunit alpha: BckdhA; 2-oxoisovalerate dehydrogenase E1 component subunit beta: BckdhB.
Links Thiamin diphosphate + 4-Methyl-2-oxopentanoate and 3-Methyl-1-hydroxybutyl-ThPP. 4-Methyl-2-oxopentanoate + Thiamin diphosphate <=> 3-Methyl-1-hydroxybutyl-ThPP + CO2 (R07601, EC 1.2.4.4). Catalysed by 2-oxoisovalerate dehydrogenase E1 component subunit alpha: BckdhA; 2-oxoisovalerate dehydrogenase E1 component subunit beta: BckdhB.
Links 3-Methyl-1-hydroxybutyl-ThPP + Enzyme N6-(lipoyl)lysine and Thiamin diphosphate + [Dihydrolipoyllysine-residue (2-methylpropanoyl)transferase] S-(3-methylbutanoyl)dihydrolipoyllysine. 3-Methyl-1-hydroxybutyl-ThPP + Enzyme N6-(lipoyl)lysine <=> [Dihydrolipoyllysine-residue (2-methylpropanoyl)transferase] S-(3-methylbutanoyl)dihydrolipoyllysine + Thiamin diphosphate (R07602, EC 1.2.4.4). Catalysed by 2-oxoisovalerate dehydrogenase E1 component subunit alpha: BckdhA; 2-oxoisovalerate dehydrogenase E1 component subunit beta: BckdhB.
Links Thiamin diphosphate + (S)-3-Methyl-2-oxopentanoic acid and 2-Methyl-1-hydroxybutyl-ThPP. (S)-3-Methyl-2-oxopentanoic acid + Thiamin diphosphate <=> 2-Methyl-1-hydroxybutyl-ThPP + CO2 (R07603, EC 1.2.4.4). Catalysed by 2-oxoisovalerate dehydrogenase E1 component subunit alpha: BckdhA; 2-oxoisovalerate dehydrogenase E1 component subunit beta: BckdhB.
Links 2-Methyl-1-hydroxybutyl-ThPP + Enzyme N6-(lipoyl)lysine and Thiamin diphosphate + [Dihydrolipoyllysine-residue (2-methylpropanoyl)transferase] S-(2-methylbutanoyl)dihydrolipoyllysine. 2-Methyl-1-hydroxybutyl-ThPP + Enzyme N6-(lipoyl)lysine <=> [Dihydrolipoyllysine-residue (2-methylpropanoyl)transferase] S-(2-methylbutanoyl)dihydrolipoyllysine + Thiamin diphosphate (R07604, EC 1.2.4.4). Catalysed by 2-oxoisovalerate dehydrogenase E1 component subunit alpha: BckdhA; 2-oxoisovalerate dehydrogenase E1 component subunit beta: BckdhB.
[Dihydrolipoyllysine-residue succinyltransferase] S-glutaryldihydrolipoyllysine => Enzyme N6-(dihydrolipoyl)lysine + Glutaryl-CoA. Glutaryl-CoA + Enzyme N6-(dihydrolipoyl)lysine <=> CoA + [Dihydrolipoyllysine-residue succinyltransferase] S-glutaryldihydrolipoyllysine (R02571, EC 2.3.1.61). Catalysed by 2-oxoglutarate dehydrogenase E2 component (dihydrolipoamide succinyltransferase): 100162331.
[Dihydrolipoyllysine-residue succinyltransferase] S-succinyldihydrolipoyllysine => Succinyl-CoA + Enzyme N6-(dihydrolipoyl)lysine. Succinyl-CoA + Enzyme N6-(dihydrolipoyl)lysine <=> CoA + [Dihydrolipoyllysine-residue succinyltransferase] S-succinyldihydrolipoyllysine (R02570, EC 2.3.1.61). Catalysed by 2-oxoglutarate dehydrogenase E2 component (dihydrolipoamide succinyltransferase): 100162331.
Lipoyl-AMP => Enzyme N6-(lipoyl)lysine. Lipoyl-AMP + Lipoyl-carrier protein E2 <=> Enzyme N6-(lipoyl)lysine + AMP (R12450). Catalysed by lipoyltransferase 1: Lipt1.

Modules complete in this genome
Glycine cleavage system (M00621)
Pyruvate oxidation, pyruvate => acetyl-CoA (M00307)
Lipoic acid biosynthesis, eukaryotes, octanoyl-ACP => dihydrolipoyl-H (M00882)
Lipoic acid biosynthesis, animals and bacteria, octanoyl-ACP => dihydrolipoyl-H => dihydrolipoyl-E2 (M00883)
